Pathway: Thiamine metabolism - Amygdalobacter indicium
KEGG pathway aim00730
Organism: Amygdalobacter indicium (Prokaryotes > Bacteria > Clostridia > Amygdalobacter)
The steps and any description are KEGG's general ones. This genome's genes are matched to them by orthology.
Only part of this genome's gene assignments is listed here.
Class: Metabolism > Metabolism of cofactors and vitamins

Reactions:
  Adenylyl-[sulfur-carrier protein] => Thiocarboxy-[sulfur-carrier protein]. [Enzyme]-S-sulfanylcysteine + Adenylyl-[sulfur-carrier protein] + Reduced acceptor <=> AMP + Thiocarboxy-[sulfur-carrier protein] + [Enzyme]-cysteine + Acceptor (R07461, EC 2.8.1.4). Catalysed by tRNA uracil 4-sulfurtransferase: thiI (PYS61_05150).
  Thiamin monophosphate => Thiamine. Thiamin monophosphate + H2O <=> Thiamine + Orthophosphate (R02135, EC 3.1.3.100). Catalysed by ribosome biogenesis GTPase / thiamine phosphate phosphatase: rsgA (PYS61_05140).
  Thiamine => Thiamin diphosphate. ATP + Thiamine <=> AMP + Thiamin diphosphate (R00619, EC 2.7.6.2). Catalysed by thiamine pyrophosphokinase: PYS61_02885.
  Thiamin diphosphate => Thiamin monophosphate. Thiamin diphosphate + H2O <=> Thiamin monophosphate + Orthophosphate (R00615, EC 3.6.1.-). Catalysed by ribosome biogenesis GTPase / thiamine phosphate phosphatase: rsgA.
  Thiamin diphosphate => Thiamin triphosphate. Thiamin diphosphate + ADP <=> Thiamin triphosphate + AMP (R11319, EC 2.7.4.3). Catalysed by adenylate kinase: PYS61_01260.
  D-Glyceraldehyde 3-phosphate + Pyruvate => 1-Deoxy-D-xylulose 5-phosphate. Pyruvate + D-Glyceraldehyde 3-phosphate <=> 1-Deoxy-D-xylulose 5-phosphate + CO2 (R05636, EC 2.2.1.7). Catalysed by 1-deoxy-D-xylulose-5-phosphate synthase: dxs (PYS61_06530).
  [Enzyme]-cysteine + L-Cysteine => [Enzyme]-S-sulfanylcysteine. [Enzyme]-cysteine + L-Cysteine <=> [Enzyme]-S-sulfanylcysteine + L-Alanine (R07460, EC 2.8.1.7). Catalysed by cysteine desulfurase: PYS61_04270, PYS61_05145.
